One subsystem of EMBL GEMs Marininema mesophilum DSM 45610, a genome-scale metabolic model of Marininema mesophilum DSM 45610: 4 reactions and 4 genes.
The model file names no subsystems; reactions are grouped by the subsystem or pathway that their identifiers have in BiGG, VMH, KEGG or MetaCyc, so a group may be only a fragment of its pathway.

- Butanoyl-CoA <-> Isobutyryl-CoA in the cytosol. Isobutyryl-CoA mutase (EC 5.4.99.13), encoded by WP_091737320.1 and WP_091737324.1.
- Myo-Inositol + NAD+ -> H+ + NADH + 2-Inosose in the cytosol. Inositol 2-dehydrogenase (EC 1.1.1.18), encoded by WP_091736610.1.
- Acetoacetate + Succinyl-CoA -> Acetoacetyl-CoA + Succinate in the cytosol. 3-oxoacid CoA-transferase (Succinyl-CoA: acetoacetate) (EC 2.8.3.5), no gene assigned.
- ATP + Phosphate + Pyruvate -> AMP + H+ + Phosphoenolpyruvate + Diphosphate in the cytosol. Pyruvate,phosphate dikinase. (EC 2.7.9.1), encoded by WP_091735182.1.

Genes: WP_091737320.1, WP_091737324.1, WP_091736610.1, WP_091735182.1

Subsystem: Central Metabolism